# NCAM1
Organism: Homo sapiens
Evidence: text mining, prediction, high-throughput screens or automatic expansion of pathway diagrams; not curated as such by hand
Identifier: P13591
Protein name: Neural cell adhesion molecule 1

Text-mined or predicted regulation:
CDK1 (Cyclin-dependent kinase 1) acts on NCAM1 [NetworKIN; PMID 17570479]
CDK2 (Cyclin-dependent kinase 2) acts on NCAM1 [NetworKIN; PMID 17570479]
GSK3B (Glycogen synthase kinase-3 beta) acts on NCAM1 [NetworKIN; PMID 17570479]
MAPK14 (Mitogen-activated protein kinase 14) acts on NCAM1 [NetworKIN; PMID 17570479]
SP1 (Transcription factor Sp1) regulates transcription of NCAM1 [PAZAR, DoRothEA confidence D; PMID 1679021, 2325642, 7910552]
BARX2 (Homeobox protein BarH-like 2) induces transcription of NCAM1 [ExTRI, GEREDB; PMID 10781615, 15034005]
HOXC6 (Homeobox protein Hox-C6) induces transcription of NCAM1 [ExTRI, GEREDB; PMID 10356360, 8393570]
PAX6 (Paired box protein Pax-6) induces transcription of NCAM1 [ExTRI; PMID 12534968, 20556827]
ARID1B (AT-rich interactive domain-containing protein 1B) induces transcription of NCAM1 [ExTRI; PMID 11301190]
BARX1 (Homeobox protein BarH-like 1) induces transcription of NCAM1 [GEREDB; PMID 12489161]
CEBPB (CCAAT/enhancer-binding protein beta) induces transcription of NCAM1 [ExTRI; PMID 12534968]
CUX2 (Homeobox protein cut-like 2) induces transcription of NCAM1 [ExTRI; PMID 8798433]
DMRTA1 (Doublesex- and mab-3-related transcription factor A1) induces transcription of NCAM1 [GEREDB; PMID 16061812]
HOXB9 (Homeobox protein Hox-B9) induces transcription of NCAM1 [ExTRI, RegNetwork, TRED, DoRothEA confidence D; PMID 1347944]
HOXC8 (Homeobox protein Hox-C8) induces transcription of NCAM1 [GEREDB; PMID 8754282]
HR (Lysine-specific demethylase hairless) induces transcription of NCAM1 [ExTRI; PMID 10356360]
NFKBIZ (NF-kappa-B inhibitor zeta) induces transcription of NCAM1 [ExTRI; PMID 21224476]
NSD2 (Histone-lysine N-methyltransferase NSD2) induces transcription of NCAM1 [ExTRI; PMID 19235015]
OTX2 (Homeobox protein OTX2) induces transcription of NCAM1 [ExTRI; PMID 10216227]
PAX5 (Paired box protein Pax-5) induces transcription of NCAM1 [ExTRI; PMID 19235015]
SOX2 (Transcription factor SOX-2) represses transcription of NCAM1 [ARACNe-GTEx, GEREDB, PAZAR, DoRothEA confidence D; PMID 10648237]
TP73 (Tumor protein p73) induces transcription of NCAM1 [GEREDB, ReMap, DoRothEA confidence D; PMID 10809758]
Transcription factors without a cited paper, each regulates transcription of NCAM1: ARNT, ASCL1, EOMES, MAFB, MYOD1, PDX1, SIX2, SOX11, XBP1 [ReMap, DoRothEA confidence D]; BCL11A, CTBP2, EP300, MAX, NANOG [ENCODE-distal]; CTCF, E2F1, EGR1, ESR1, FOS, FOXA1, GATA3, HNF4A, HOXA1, PRDM14, STAT1, TFAP2C [PAZAR, DoRothEA confidence D]; HOXA5, HOXB8 [RegNetwork, TRED, DoRothEA confidence D]